LOC104820148 targets (part 3 of 3)
Tarenaya hassleriana, PlantRegMap

Product: dof zinc finger protein DOF3.4
Method: promoter scan with the factor's binding motif, no further support

Genes with the motif in their promoter, continued:
LOC104818194, LOC104818197, LOC104818199, LOC104818201, LOC104818217, LOC104818218, LOC104818238, LOC104818245, LOC104818252, LOC104818259, LOC104818261, LOC104818277, LOC104818278, LOC104818283, LOC104818299, LOC104818308, LOC104818317, LOC104818323, LOC104818331, LOC104818335, LOC104818337, LOC104818352, LOC104818358, LOC104818364, LOC104818366,
LOC104818373, LOC104818383, LOC104818392, LOC104818394, LOC104818395, LOC104818397, LOC104818404, LOC104818409, LOC104818413, LOC104818414, LOC104818430, LOC104818448, LOC104818451, LOC104818457, LOC104818464, LOC104818481, LOC104818483, LOC104818485, LOC104818500, LOC104818508, LOC104818509, LOC104818510, LOC104818514, LOC104818517, LOC104818519,
LOC104818521, LOC104818533, LOC104818549, LOC104818558, LOC104818563, LOC104818582, LOC104818601, LOC104818603, LOC104818612, LOC104818620, LOC104818622, LOC104818638, LOC104818639, LOC104818645, LOC104818658, LOC104818659, LOC104818664, LOC104818666, LOC104818674, LOC104818683, LOC104818703, LOC104818717, LOC104818718, LOC104818719, LOC104818720,
LOC104818722, LOC104818723, LOC104818729, LOC104818731, LOC104818732, LOC104818739, LOC104818743, LOC104818770, LOC104818771, LOC104818780, LOC104818781, LOC104818783, LOC104818809, LOC104818810, LOC104818814, LOC104818833, LOC104818842, LOC104818844, LOC104818848, LOC104818851, LOC104818852, LOC104818862, LOC104818879, LOC104818882, LOC104818888,
LOC104818892, LOC104818894, LOC104818898, LOC104818900, LOC104818904, LOC104818916, LOC104818917, LOC104818936, LOC104818937, LOC104818938, LOC104818939, LOC104818972, LOC104818973, LOC104818976, LOC104818985, LOC104818989, LOC104818994, LOC104818996, LOC104819001, LOC104819008, LOC104819014, LOC104819023, LOC104819027, LOC104819029, LOC104819030,
LOC104819034, LOC104819040, LOC104819061, LOC104819062, LOC104819083, LOC104819085, LOC104819087, LOC104819096, LOC104819100, LOC104819101, LOC104819105, LOC104819107, LOC104819113, LOC104819117, LOC104819120, LOC104819124, LOC104819127, LOC104819141, LOC104819143, LOC104819161, LOC104819172, LOC104819175, LOC104819177, LOC104819179, LOC104819188,
LOC104819200, LOC104819205, LOC104819218, LOC104819222, LOC104819227, LOC104819234, LOC104819239, LOC104819240, LOC104819241, LOC104819242, LOC104819243, LOC104819246, LOC104819255, LOC104819260, LOC104819263, LOC104819266, LOC104819275, LOC104819286, LOC104819289, LOC104819290, LOC104819295, LOC104819303, LOC104819309, LOC104819316, LOC104819325,
LOC104819327, LOC104819353, LOC104819366, LOC104819371, LOC104819396, LOC104819412, LOC104819413, LOC104819419, LOC104819420, LOC104819427, LOC104819428, LOC104819430, LOC104819432, LOC104819439, LOC104819440, LOC104819442, LOC104819443, LOC104819452, LOC104819458, LOC104819459, LOC104819473, LOC104819479, LOC104819489, LOC104819490, LOC104819492,
LOC104819496, LOC104819504, LOC104819512, LOC104819517, LOC104819518, LOC104819527, LOC104819529, LOC104819532, LOC104819536, LOC104819537, LOC104819539, LOC104819553, LOC104819556, LOC104819559, LOC104819567, LOC104819570, LOC104819576, LOC104819577, LOC104819578, LOC104819584, LOC104819597, LOC104819598, LOC104819606, LOC104819616, LOC104819622,
LOC104819628, LOC104819630, LOC104819644, LOC104819650, LOC104819651, LOC104819655, LOC104819656, LOC104819662, LOC104819676, LOC104819680, LOC104819685, LOC104819687, LOC104819698, LOC104819706, LOC104819710, LOC104819711, LOC104819717, LOC104819720, LOC104819723, LOC104819730, LOC104819739, LOC104819740, LOC104819743, LOC104819756, LOC104819757,
LOC104819768, LOC104819773, LOC104819778, LOC104819791, LOC104819815, LOC104819816, LOC104819822, LOC104819825, LOC104819850, LOC104819858, LOC104819868, LOC104819870, LOC104819877, LOC104819882, LOC104819898, LOC104819908, LOC104819912, LOC104819922, LOC104819925, LOC104819934, LOC104819941, LOC104819948, LOC104819952, LOC104819959, LOC104819962,
LOC104819973, LOC104819983, LOC104819985, LOC104819986, LOC104819993, LOC104820003, LOC104820011, LOC104820020, LOC104820024, LOC104820047, LOC104820058, LOC104820059, LOC104820063, LOC104820076, LOC104820078, LOC104820087, LOC104820096, LOC104820097, LOC104820105, LOC104820114, LOC104820115, LOC104820121, LOC104820127, LOC104820135, LOC104820138,
LOC104820139, LOC104820141, LOC104820145, LOC104820150, LOC104820157, LOC104820167, LOC104820169, LOC104820170, LOC104820172, LOC104820177, LOC104820182, LOC104820190, LOC104820194, LOC104820201, LOC104820206, LOC104820208, LOC104820216, LOC104820220, LOC104820221, LOC104820226, LOC104820228, LOC104820231, LOC104820236, LOC104820252, LOC104820270,
LOC104820272, LOC104820274, LOC104820276, LOC104820281, LOC104820286, LOC104820292, LOC104820302, LOC104820309, LOC104820316, LOC104820326, LOC104820327, LOC104820341, LOC104820357, LOC104820361, LOC104820363, LOC104820365, LOC104820383, LOC104820388, LOC104820392, LOC104820397, LOC104820400, LOC104820403, LOC104820404, LOC104820415, LOC104820419,
LOC104820420, LOC104820429, LOC104820430, LOC104820432, LOC104820438, LOC104820441, LOC104820451, LOC104820466, LOC104820470, LOC104820471, LOC104820475, LOC104820482, LOC104820483, LOC104820487, LOC104820489, LOC104820494, LOC104820499, LOC104820504, LOC104820517, LOC104820523, LOC104820536, LOC104820540, LOC104820543, LOC104820563, LOC104820565,
LOC104820568, LOC104820571, LOC104820572, LOC104820575, LOC104820579, LOC104820580, LOC104820585, LOC104820588, LOC104820591, LOC104820594, LOC104820596, LOC104820605, LOC104820609, LOC104820614, LOC104820615, LOC104820620, LOC104820625, LOC104820637, LOC104820639, LOC104820640, LOC104820641, LOC104820643, LOC104820644, LOC104820653, LOC104820654,
LOC104820663, LOC104820668, LOC104820670, LOC104820672, LOC104820675, LOC104820685, LOC104820687, LOC104820688, LOC104820696, LOC104820701, LOC104820713, LOC104820745, LOC104820750, LOC104820751, LOC104820753, LOC104820762, LOC104820763, LOC104820768, LOC104820770, LOC104820771, LOC104820772, LOC104820783, LOC104820786, LOC104820788, LOC104820795,
LOC104820796, LOC104820802, LOC104820810, LOC104820823, LOC104820824, LOC104820850, LOC104820852, LOC104820868, LOC104820869, LOC104820875, LOC104820877, LOC104820878, LOC104820884, LOC104820894, LOC104820899, LOC104820909, LOC104820916, LOC104820919, LOC104820922, LOC104820923, LOC104820932, LOC104820941, LOC104820943, LOC104820967, LOC104820969,
LOC104820983, LOC104820987, LOC104820990, LOC104820995, LOC104820996, LOC104821000, LOC104821005, LOC104821011, LOC104821013, LOC104821016, LOC104821020, LOC104821032, LOC104821042, LOC104821047, LOC104821048, LOC104821059, LOC104821064, LOC104821067, LOC104821074, LOC104821076, LOC104821080, LOC104821084, LOC104821087, LOC104821091, LOC104821097,
LOC104821100, LOC104821102, LOC104821103, LOC104821115, LOC104821124, LOC104821126, LOC104821131, LOC104821142, LOC104821174, LOC104821176, LOC104821205, LOC104821218, LOC104821219, LOC104821224, LOC104821242, LOC104821243, LOC104821256, LOC104821259, LOC104821266, LOC104821268, LOC104821277, LOC104821312, LOC104821316, LOC104821328, LOC104821329,
LOC104821330, LOC104821331, LOC104821335, LOC104821349, LOC104821350, LOC104821363, LOC104821368, LOC104821373, LOC104821375, LOC104821376, LOC104821386, LOC104821387, LOC104821413, LOC104821416, LOC104821419, LOC104821421, LOC104821423, LOC104821425, LOC104821427, LOC104821437, LOC104821440, LOC104821443, LOC104821453, LOC104821460, LOC104821461,
LOC104821465, LOC104821466, LOC104821472, LOC104821477, LOC104821492, LOC104821495, LOC104821498, LOC104821507, LOC104821510, LOC104821511, LOC104821513, LOC104821534, LOC104821542, LOC104821550, LOC104821571, LOC104821578, LOC104821580, LOC104821599, LOC104821606, LOC104821607, LOC104821609, LOC104821612, LOC104821613, LOC104821614, LOC104821616,
LOC104821620, LOC104821626, LOC104821628, LOC104821655, LOC104821664, LOC104821669, LOC104821674, LOC104821675, LOC104821707, LOC104821714, LOC104821725, LOC104821730, LOC104821733, LOC104821753, LOC104821762, LOC104821763, LOC104821768, LOC104821769, LOC104821778, LOC104821787, LOC104821790, LOC104821797, LOC104821805, LOC104821807, LOC104821820,
LOC104821827, LOC104821829, LOC104821840, LOC104821844, LOC104821848, LOC104821860, LOC104821866, LOC104821877, LOC104821884, LOC104821889, LOC104821891, LOC104821893, LOC104821896, LOC104821897, LOC104821910, LOC104821912, LOC104821913, LOC104821914, LOC104821939, LOC104821953, LOC104821958, LOC104821971, LOC104821972, LOC104821978, LOC104821985,
LOC104821997, LOC104822004, LOC104822006, LOC104822009, LOC104822010, LOC104822032, LOC104822042, LOC104822058, LOC104822061, LOC104822068, LOC104822082, LOC104822084, LOC104822088, LOC104822090, LOC104822091, LOC104822094, LOC104822100, LOC104822101, LOC104822102, LOC104822109, LOC104822123, LOC104822127, LOC104822133, LOC104822134, LOC104822137,
LOC104822138, LOC104822149, LOC104822151, LOC104822153, LOC104822163, LOC104822164, LOC104822172, LOC104822174, LOC104822179, LOC104822184, LOC104822194, LOC104822198, LOC104822202, LOC104822228, LOC104822231, LOC104822240, LOC104822241, LOC104822248, LOC104822255, LOC104822258, LOC104822260, LOC104822268, LOC104822269, LOC104822277, LOC104822283,
LOC104822284, LOC104822295, LOC104822296, LOC104822297, LOC104822308, LOC104822315, LOC104822317, LOC104822319, LOC104822327, LOC104822330, LOC104822334, LOC104822341, LOC104822343, LOC104822346, LOC104822368, LOC104822377, LOC104822384, LOC104822393, LOC104822398, LOC104822399, LOC104822402, LOC104822408, LOC104822413, LOC104822416, LOC104822418,
LOC104822423, LOC104822425, LOC104822437, LOC104822439, LOC104822460, LOC104822475, LOC104822481, LOC104822482, LOC104822485, LOC104822486, LOC104822516, LOC104822524, LOC104822541, LOC104822554, LOC104822558, LOC104822559, LOC104822579, LOC104822581, LOC104822589, LOC104822591, LOC104822598, LOC104822607, LOC104822618, LOC104822619, LOC104822624,
LOC104822635, LOC104822654, LOC104822658, LOC104822660, LOC104822661, LOC104822666, LOC104822671, LOC104822677, LOC104822679, LOC104822685, LOC104822699, LOC104822700, LOC104822704, LOC104822709, LOC104822724, LOC104822732, LOC104822737, LOC104822746, LOC104822755, LOC104822786, LOC104822792, LOC104822794, LOC104822797, LOC104822809, LOC104822811,
LOC104822813, LOC104822829, LOC104822831, LOC104822856, LOC104822857, LOC104822858, LOC104822859, LOC104822865, LOC104822874, LOC104822876, LOC104822877, LOC104822884, LOC104822886, LOC104822893, LOC104822913, LOC104822915, LOC104822929, LOC104822936, LOC104822938, LOC104822939, LOC104822940, LOC104822944, LOC104822945, LOC104822953, LOC104822963,
LOC104822975, LOC104822989, LOC104822990, LOC104822993, LOC104822994, LOC104823001, LOC104823004, LOC104823009, LOC104823015, LOC104823016, LOC104823017, LOC104823030, LOC104823042, LOC104823052, LOC104823053, LOC104823067, LOC104823070, LOC104823074, LOC104823082, LOC104823088, LOC104823091, LOC104823092, LOC104823093, LOC104823096, LOC104823101,
LOC104823117, LOC104823118, LOC104823125, LOC104823129, LOC104823130, LOC104823131, LOC104823136, LOC104823141, LOC104823142, LOC104823144, LOC104823149, LOC104823161, LOC104823170, LOC104823181, LOC104823205, LOC104823206, LOC104823207, LOC104823209, LOC104823211, LOC104823215, LOC104823234, LOC104823235, LOC104823238, LOC104823240, LOC104823248,
LOC104823256, LOC104823265, LOC104823266, LOC104823280, LOC104823281, LOC104823293, LOC104823305, LOC104823311, LOC104823313, LOC104823318, LOC104823329, LOC104823346, LOC104823347, LOC104823369, LOC104823372, LOC104823373, LOC104823377, LOC104823379, LOC104823380, LOC104823385, LOC104823393, LOC104823397, LOC104823400, LOC104823426, LOC104823428,
LOC104823429, LOC104823444, LOC104823452, LOC104823462, LOC104823473, LOC104823482, LOC104823485, LOC104823497, LOC104823509, LOC104823516, LOC104823527, LOC104823529, LOC104823534, LOC104823537, LOC104823548, LOC104823551, LOC104823552, LOC104823561, LOC104823571, LOC104823574, LOC104823592, LOC104823595, LOC104823614, LOC104823620, LOC104823628,
LOC104823629, LOC104823642, LOC104823655, LOC104823664, LOC104823668, LOC104823672, LOC104823676, LOC104823678, LOC104823681, LOC104823686, LOC104823687, LOC104823688, LOC104823695, LOC104823698, LOC104823704, LOC104823707, LOC104823708, LOC104823709, LOC104823724, LOC104823730, LOC104823770, LOC104823774, LOC104823776, LOC104823793, LOC104823796,
LOC104823809, LOC104823815, LOC104823820, LOC104823828, LOC104823832, LOC104823838, LOC104823839, LOC104823841, LOC104823849, LOC104823850, LOC104823854, LOC104823856, LOC104823857, LOC104823860, LOC104823865, LOC104823869, LOC104823884, LOC104823893, LOC104823898, LOC104823904, LOC104823905, LOC104823910, LOC104823915, LOC104823917, LOC104823919,
LOC104823924, LOC104823937, LOC104823943, LOC104823967, LOC104823971, LOC104823972, LOC104823976, LOC104823992, LOC104824001, LOC104824004, LOC104824011, LOC104824015, LOC104824023, LOC104824028, LOC104824042, LOC104824052, LOC104824054, LOC104824067, LOC104824077, LOC104824080, LOC104824086, LOC104824088, LOC104824089, LOC104824090, LOC104824091,
LOC104824092, LOC104824094, LOC104824095, LOC104824100, LOC104824103, LOC104824111, LOC104824113, LOC104824119, LOC104824121, LOC104824133, LOC104824138, LOC104824149, LOC104824155, LOC104824159, LOC104824160, LOC104824173, LOC104824178, LOC104824179, LOC104824183, LOC104824193, LOC104824203, LOC104824205, LOC104824206, LOC104824209, LOC104824214,
LOC104824219, LOC104824220, LOC104824223, LOC104824224, LOC104824229, LOC104824231, LOC104824240, LOC104824266, LOC104824283, LOC104824293, LOC104824297, LOC104824303, LOC104824305, LOC104824306, LOC104824308, LOC104824318, LOC104824321, LOC104824327, LOC104824331, LOC104824332, LOC104824333, LOC104824349, LOC104824350, LOC104824351, LOC104824354,
LOC104824356, LOC104824360, LOC104824371, LOC104824372, LOC104824382, LOC104824391, LOC104824392, LOC104824400, LOC104824401, LOC104824405, LOC104824407, LOC104824416, LOC104824423, LOC104824431, LOC104824445, LOC104824462, LOC104824467, LOC104824468, LOC104824481, LOC104824486, LOC104824493, LOC104824496, LOC104824502, LOC104824503, LOC104824515,
LOC104824527, LOC104824530, LOC104824532, LOC104824539, LOC104824544, LOC104824547, LOC104824563, LOC104824575, LOC104824589, LOC104824593, LOC104824597, LOC104824598, LOC104824609, LOC104824613, LOC104824614, LOC104824617, LOC104824618, LOC104824621, LOC104824629, LOC104824639, LOC104824655, LOC104824673, LOC104824695, LOC104824704, LOC104824716,
LOC104824721, LOC104824730, LOC104824731, LOC104824740, LOC104824750, LOC104824766, LOC104824770, LOC104824775, LOC104824791, LOC104824815, LOC104824822, LOC104824829, LOC104824835, LOC104824845, LOC104824846, LOC104824853, LOC104824873, LOC104824885, LOC104824891, LOC104824894, LOC104824901, LOC104824916, LOC104824930, LOC104824933, LOC104824934,
LOC104824935, LOC104824945, LOC104824958, LOC104824961, LOC104824963, LOC104824966, LOC104824967, LOC104824973, LOC104824977, LOC104824978, LOC104824979, LOC104824991, LOC104824992, LOC104824997, LOC104825020, LOC104825021, LOC104825024, LOC104825030, LOC104825050, LOC104825052, LOC104825057, LOC104825064, LOC104825067, LOC104825071, LOC104825092,
LOC104825100, LOC104825105, LOC104825121, LOC104825123, LOC104825124, LOC104825128, LOC104825138, LOC104825142, LOC104825145, LOC104825147, LOC104825149, LOC104825153, LOC104825158, LOC104825175, LOC104825178, LOC104825185, LOC104825195, LOC104825196, LOC104825212, LOC104825230, LOC104825231, LOC104825241, LOC104825242, LOC104825246, LOC104825257,
LOC104825259, LOC104825263, LOC104825265, LOC104825279, LOC104825292, LOC104825294, LOC104825296, LOC104825297, LOC104825310, LOC104825312, LOC104825314, LOC104825323, LOC104825328, LOC104825334, LOC104825336, LOC104825345, LOC104825362, LOC104825365, LOC104825370, LOC104825376, LOC104825381, LOC104825383, LOC104825387, LOC104825388, LOC104825390,
LOC104825392, LOC104825393, LOC104825428, LOC104825433, LOC104825435, LOC104825451, LOC104825461, LOC104825472, LOC104825474, LOC104825483, LOC104825484, LOC104825487, LOC104825503, LOC104825505, LOC104825510, LOC104825512, LOC104825524, LOC104825525, LOC104825529, LOC104825540, LOC104825559, LOC104825563, LOC104825583, LOC104825585, LOC104825591,
LOC104825606, LOC104825616, LOC104825640, LOC104825652, LOC104825659, LOC104825668, LOC104825670, LOC104825673, LOC104825676, LOC104825682, LOC104825702, LOC104825713, LOC104825717, LOC104825720, LOC104825728, LOC104825729, LOC104825741, LOC104825742, LOC104825751, LOC104825766, LOC104825772, LOC104825773, LOC104825776, LOC104825784, LOC104825796,
LOC104825797, LOC104825806, LOC104825811, LOC104825815, LOC104825816, LOC104825817, LOC104825821, LOC104825824, LOC104825826, LOC104825827, LOC104825832, LOC104825843, LOC104825847, LOC104825848, LOC104825877, LOC104825886, LOC104825887, LOC104825889, LOC104825901, LOC104825902, LOC104825903, LOC104825908, LOC104825911, LOC104825921, LOC104825930,
LOC104825935, LOC104825946, LOC104825947, LOC104825951, LOC104825957, LOC104825958, LOC104825963, LOC104825966, LOC104825977, LOC104825978, LOC104825980, LOC104825985, LOC104826000, LOC104826007, LOC104826008, LOC104826015, LOC104826016, LOC104826018, LOC104826019, LOC104826020, LOC104826021, LOC104826023, LOC104826024, LOC104826026, LOC104826028,
LOC104826040, LOC104826046, LOC104826048, LOC104826054, LOC104826058, LOC104826063, LOC104826064, LOC104826066, LOC104826072, LOC104826074, LOC104826084, LOC104826096, LOC104826108, LOC104826126, LOC104826131, LOC104826135, LOC104826167, LOC104826176, LOC104826178, LOC104826184, LOC104826188, LOC104826198, LOC104826204, LOC104826206, LOC104826210,
LOC104826211, LOC104826212, LOC104826213, LOC104826220, LOC104826221, LOC104826225, LOC104826226, LOC104826227, LOC104826228, LOC104826233, LOC104826236, LOC104826239, LOC104826242, LOC104826255, LOC104826257, LOC104826268, LOC104826273, LOC104826274, LOC104826281, LOC104826293, LOC104826294, LOC104826296, LOC104826303, LOC104826315, LOC104826319,
LOC104826325, LOC104826333, LOC104826337, LOC104826347, LOC104826355, LOC104826363, LOC104826365, LOC104826368, LOC104826372, LOC104826379, LOC104826384, LOC104826385, LOC104826401, LOC104826404, LOC104826406, LOC104826410, LOC104826423, LOC104826425, LOC104826431, LOC104826443, LOC104826447, LOC104826448, LOC104826451, LOC104826459, LOC104826468,
LOC104826469, LOC104826472, LOC104826473, LOC104826476, LOC104826477, LOC104826478, LOC104826483, LOC104826492, LOC104826495, LOC104826503, LOC104826510, LOC104826513, LOC104826514, LOC104826524, LOC104826531, LOC104826533, LOC104826535, LOC104826541, LOC104826542, LOC104826548, LOC104826549, LOC104826550, LOC104826562, LOC104826599, LOC104826605,
LOC104826612, LOC104826619, LOC104826631, LOC104826638, LOC104826642, LOC104826646, LOC104826652, LOC104826656, LOC104826661, LOC104826663, LOC104826689, LOC104826700, LOC104826722, LOC104826723, LOC104826726, LOC104826728, LOC104826732, LOC104826733, LOC104826741, LOC104826748, LOC104826768, LOC104826770, LOC104826785, LOC104826794, LOC104826800,
LOC104826805, LOC104826808, LOC104826823, LOC104826826, LOC104826850, LOC104826851, LOC104826852, LOC104826855, LOC104826859, LOC104826865, LOC104826873, LOC104826882, LOC104826885, LOC104826895, LOC104826897, LOC104826905, LOC104826910, LOC104826917, LOC104826918, LOC104826924, LOC104826932, LOC104826942, LOC104826949, LOC104826954, LOC104826956,
LOC104826964, LOC104826965, LOC104826967, LOC104826975, LOC104826984, LOC104826999, LOC104827003, LOC104827010, LOC104827012, LOC104827016, LOC104827017, LOC104827018, LOC104827019, LOC104827023, LOC104827024, LOC104827027, LOC104827040, LOC104827047, LOC104827050, LOC104827052, LOC104827053, LOC104827057, LOC104827058, LOC104827060, LOC104827064,
LOC104827066, LOC104827067, LOC104827070, LOC104827106, LOC104827116, LOC104827117, LOC104827124, LOC104827125, LOC104827129, LOC104827132, LOC104827141, LOC104827151, LOC104827156, LOC104827157, LOC104827159, LOC104827170, LOC104827171, LOC104827186, LOC104827194, LOC104827197, LOC104827200, LOC104827203, LOC104827204, LOC104827213, LOC104827217,
LOC104827221, LOC104827225, LOC104827227, LOC104827228, LOC104827260, LOC104827261, LOC104827264, LOC104827267, LOC104827277, LOC104827278, LOC104827281, LOC104827286, LOC104827300, LOC104827301, LOC104827304, LOC104827309, LOC104827311, LOC104827315, LOC104827322, LOC104827324, LOC104827331, LOC104827343, LOC104827356, LOC104827363, LOC104827370,
LOC104827373, LOC104827374, LOC104827381, LOC104827382, LOC104827386, LOC104827387, LOC104827388, LOC104827400, LOC104827405, LOC104827415, LOC104827421, LOC104827435, LOC104827443, LOC104827449, LOC104827457, LOC104827459, LOC104827473, LOC104827479, LOC104827487, LOC104827488, LOC104827490, LOC104827492, LOC104827493, LOC104827516, LOC104827517,
LOC104827518, LOC104827527, LOC104827530, LOC104827538, LOC104827540, LOC104827541, LOC104827543, LOC104827544, LOC104827560, LOC104827562, LOC104827563, LOC104827568, LOC104827622, LOC104827635, LOC104827636, LOC104827637, LOC104827650, LOC104827659, LOC104827662, LOC104827665, LOC104827667, LOC104827673, LOC104827678, LOC104827695, LOC104827719,
LOC104827731, LOC104827736, LOC104827738, LOC104827741, LOC104827742, LOC104827749, LOC104827755, LOC104827756, LOC104827759, LOC104827761, LOC104827762, TRNAA-CGC, TRNAD-GUC, TRNAE-UUC, TRNAF-GAA, TRNAG-CCC, TRNAG-GCC, TRNAG-UCC, TRNAH-GUG, TRNAI-AAU, TRNAK-UUU, TRNAL-AAG, TRNAL-CAG, TRNAL-UAG, TRNAN-GUU,
TRNAP-AGG, TRNAP-CGG, TRNAP-UGG, TRNAQ-CUG, TRNAR-ACG, TRNAR-CCG, TRNAR-CCU, TRNAR-UCG, TRNAR-UCU, TRNAS-AGA, TRNAS-CGA, TRNAS-GCU, TRNAS-UGA, TRNAT-AGU, TRNAT-CGU, TRNAV-AAC, TRNAV-CAC, TRNAW-CCA
